One subsystem of Minicystis-rosea (paromita98/RECONSTRUCTION-OF-GENOME-SCALE-METABOLIC-MODEL), a genome-scale metabolic model of Minicystis rosea: 41 reactions and 4 genes.

- CoA + 3-Oxoadipyl-CoA → Acetyl-CoA + Succinyl-CoA in the cytosol. Succinyl-CoA:acetyl-CoA C-acyltransferase (EC 2.3.1.16), encoded by NZ_CP016211_1_11582027_11580759 or NZ_CP016211_1_11746263_11747450. KEGG R00829; MetaNetX MNXR94967.
- Acetyl-CoA + Propionyl-CoA ⇌ CoA + 2-Methylacetoacetyl-CoA in the cytosol. acetyl-CoA:propanoyl-CoA 2-C-acetyltransferase (EC 2.3.1.16), encoded by NZ_CP016211_1_11582027_11580759 or NZ_CP016211_1_11746263_11747450. KEGG R00927; MetaNetX MNXR95195.
- Acetyl-CoA + Butyryl-CoA ⇌ CoA + 3-Oxohexanoyl-CoA in the cytosol. butanoyl-CoA:acetyl-CoA C-butanoyltransferase (EC 2.3.1.16, 2.3.1.9), encoded by NZ_CP016211_1_11582027_11580759 or NZ_CP016211_1_11746263_11747450. KEGG R01177; MetaNetX MNXR95196.
- Acetyl-CoA + Octanoyl-CoA ⇌ CoA + 3-Oxodecanoyl-CoA in the cytosol. Octanoyl-CoA:acetyl-CoA C-acyltransferase (EC 2.3.1.16), encoded by NZ_CP016211_1_11582027_11580759 or NZ_CP016211_1_11746263_11747450. KEGG R03778; MetaNetX MNXR95198.
- Acetyl-CoA + Myristoyl-CoA ⇌ CoA + 3-Oxopalmitoyl-CoA in the cytosol. myristoyl-CoA:acetylCoA C-myristoyltransferase (EC 2.3.1.16), encoded by NZ_CP016211_1_11582027_11580759 or NZ_CP016211_1_11746263_11747450. KEGG R03991; MetaNetX MNXR95203.
- Acetyl-CoA + Decanoyl-CoA ⇌ CoA + 3-Oxododecanoyl-CoA in the cytosol. Decanoyl-CoA:acetyl-CoA C-acyltransferase (EC 2.3.1.16), encoded by NZ_CP016211_1_11582027_11580759 or NZ_CP016211_1_11746263_11747450. KEGG R04742; MetaNetX MNXR95200.
- Acetyl-CoA + Hexanoyl-CoA ⇌ CoA + 3-Oxooctanoyl-CoA in the cytosol. Hexanoyl-CoA:acetyl-CoA C-acyltransferase (EC 2.3.1.16), encoded by NZ_CP016211_1_11582027_11580759 or NZ_CP016211_1_11746263_11747450. KEGG R04747; MetaNetX MNXR109092.
- CoA + Benzoyl acetyl-CoA ⇌ H+ + Acetyl-CoA + Benzoyl-CoA in the cytosol. rxn03796 (EC 2.3.1.16), encoded by NZ_CP016211_1_11582027_11580759 or NZ_CP016211_1_11746263_11747450. KEGG R05506; MetaNetX MNXR109642.
- Acetyl-CoA + Acyl-CoA ⇌ CoA + 3-Oxoacyl-CoA in the cytosol. Acyl-CoA:acetyl-CoA C-acyltransferase (EC 2.3.1.16), encoded by NZ_CP016211_1_11582027_11580759 or NZ_CP016211_1_11746263_11747450. KEGG R00391; MetaNetX MNXR100928.
- Acetyl-CoA + Lauroyl-CoA ⇌ CoA + 3-Oxotetradecanoyl-CoA in the cytosol. Lauroyl-CoA:acetyl-CoA C-acyltransferase (EC 2.3.1.16), encoded by NZ_CP016211_1_11582027_11580759 or NZ_CP016211_1_11746263_11747450. KEGG R03858; MetaNetX MNXR95201.
- Acetyl-CoA + OPC6-CoA ⇌ CoA + 3-Oxo-OPC8-CoA in the cytosol. rxn07681 (EC 2.3.1.16), encoded by NZ_CP016211_1_11582027_11580759 or NZ_CP016211_1_11746263_11747450. KEGG R07891; MetaNetX MNXR111474.
- Acetyl-CoA + OPC4-CoA ⇌ CoA + 3-Oxo-OPC6-CoA in the cytosol. rxn07685 (EC 2.3.1.16), encoded by NZ_CP016211_1_11582027_11580759 or NZ_CP016211_1_11746263_11747450. KEGG R07895; MetaNetX MNXR111478.
- Acetyl-CoA + (+)-7-Isojasmonic acid CoA ⇌ CoA + 3-Oxo-OPC4-CoA in the cytosol. rxn07689 (EC 2.3.1.16), encoded by NZ_CP016211_1_11582027_11580759 or NZ_CP016211_1_11746263_11747450. KEGG R07899; MetaNetX MNXR111482.
- Acetyl-CoA + (4Z,7Z,10Z,13Z,16Z,19Z)-Docosahexaenoyl-CoA ⇌ CoA + (6Z,9Z,12Z,15Z,18Z,21Z)-3-Oxotetracosahexa-6,9,12,15,18,21-enoyl-CoA in the cytosol. rxn07727 (EC 2.3.1.16), encoded by NZ_CP016211_1_11582027_11580759 or NZ_CP016211_1_11746263_11747450. KEGG R07937; MetaNetX MNXR111520.
- Acetyl-CoA + (4Z,7Z,10Z,13Z,16Z)-Docosapentaenoyl-CoA ⇌ CoA + (6Z,9Z,12Z,15Z,18Z)-3-Oxotetracosapenta-6,9,12,15,18-enoyl-CoA in the cytosol. rxn07743 (EC 2.3.1.16), encoded by NZ_CP016211_1_11582027_11580759 or NZ_CP016211_1_11746263_11747450. KEGG R07953; MetaNetX MNXR111536.
- CoA + 7-Methyl-3-oxo-6-octenoyl-CoA ⇌ Acetyl-CoA + 5-Methylhex-4-enoyl-CoA in the cytosol. 7-methyl-3-oxo-6-octenoyl-CoA:acetyl-CoA C-acyltransferase (EC 2.3.1.16), encoded by NZ_CP016211_1_11582027_11580759 or NZ_CP016211_1_11746263_11747450. KEGG R08091; MetaNetX MNXR111670.
- CoA + 5-Methyl-3-oxo-4-hexenoyl-CoA ⇌ H+ + Acetyl-CoA + Dimethylacryloyl-CoA in the cytosol. 3-methylcrotonyl-CoA:acetyl-CoA C-acyltransferase (EC 2.3.1.16), encoded by NZ_CP016211_1_11582027_11580759 or NZ_CP016211_1_11746263_11747450. KEGG R08095; MetaNetX MNXR111674.
- NAD + DHA ⇌ H+ + NADH + Androstenedione in the cytosol. 3beta-Hydroxyandrost-5-en-17-one:NAD+ 3-oxidoreductase/delta5-delta-4 isomerase (EC 1.1.1.145), no gene assigned. KEGG R01837; MetaNetX MNXR107198.
- NADP + DHA ⇌ H+ + NADPH + Androstenedione in the cytosol. 3beta-Hydroxyandrost-5-en-17-one:NADP+ 3-oxidoreductase (EC 1.1.1.145), no gene assigned.
- NAD + Pregnenolone ⇌ H+ + NADH + Progesterone in the cytosol. Pregnenolone:NAD+ 3-oxidoreductase (EC 1.1.1.145), no gene assigned. KEGG R02216; MetaNetX MNXR107382.
- NADP + Pregnenolone ⇌ H+ + NADPH + Progesterone in the cytosol. Pregnenolone:NADP+ 3-oxidoreductase (EC 1.1.1.145), no gene assigned.
- H+ + NADH + Testosterone ⇌ NAD + Androstenediol in the cytosol. Testosterone delta5-delat4-isomerase (EC 1.1.1.145), no gene assigned. KEGG R02499; MetaNetX MNXR107545.
- H+ + NADPH + Testosterone ⇌ NADP + Androstenediol in the cytosol. Testosterone delta5-delat4-isomerase (EC 1.1.1.145), no gene assigned.
- H+ + NADH + Cortisol ⇌ NAD + 11beta,17alpha,21-Trihydroxypregnenolone in the cytosol. Cortisol delta5-delat4-isomerase (EC 1.1.1.145), no gene assigned. KEGG R02840; MetaNetX MNXR107768.
- H+ + NADPH + Cortisol ⇌ NADP + 11beta,17alpha,21-Trihydroxypregnenolone in the cytosol. Cortisol delta5-delat4-isomerase (EC 1.1.1.145), no gene assigned.
- NAD + 3beta-Hydroxy-delta5-steroid ⇌ H+ + NADH + 3-Oxo-delta5-steroid in the cytosol. 3beta-Hydroxy-delta5-steroid:NAD+ 3-oxidoreductase (EC 1.1.1.145), no gene assigned. KEGG R03176; MetaNetX MNXR108004.
- 3-Oxo-delta5-steroid ⇌ 3-Oxo-delta4-steroid in the cytosol. 3-Oxo-delta5-steroid delta5-delat4-isomerase (EC 5.3.3.1), no gene assigned. KEGG R02644; MetaNetX MNXR107639.
- NAD + 17alpha-Hydroxypregnenolone ⇌ H+ + NADH + 17alpha-Hydroxyprogesterone in the cytosol. 17alpha-Hydroxypregnenolone:NAD+ 3-oxidoreductase (EC 1.1.1.145), no gene assigned. KEGG R03327; MetaNetX MNXR108096.
- NADP + 17alpha-Hydroxypregnenolone ⇌ H+ + NADPH + 17alpha-Hydroxyprogesterone in the cytosol. 17alpha-Hydroxypregnenolone:NADP+ 3-oxidoreductase (EC 1.1.1.145), no gene assigned.
- NAD + 21-Hydroxypregnenolone ⇌ H+ + NADH + DOC in the cytosol. 21-Hydroxypregnenolone:NAD+ 3-oxidoreductase (EC 1.1.1.145), no gene assigned. KEGG R04163; MetaNetX MNXR108701.
- NADP + 21-Hydroxypregnenolone ⇌ H+ + NADPH + DOC in the cytosol. 21-Hydroxypregnenolone:NADP+ 3-oxidoreductase (EC 1.1.1.145), no gene assigned.
- H+ + NADH + 4-Androsten-16alpha-ol-3,17-dione ⇌ NAD + 16alpha-Hydroxydehydroepiandrosterone in the cytosol. 16alpha-Hydroxyandrost-4-ene-3,17-dione delta5-delat4-isomerase (EC 1.1.1.145), no gene assigned. KEGG R04678; MetaNetX MNXR109040.
- H+ + NADPH + 4-Androsten-16alpha-ol-3,17-dione ⇌ NADP + 16alpha-Hydroxydehydroepiandrosterone in the cytosol. 16alpha-Hydroxyandrost-4-ene-3,17-dione delta5-delat4-isomerase (EC 1.1.1.145), no gene assigned.
- H+ + NADH + Cortodoxone ⇌ NAD + 17alpha,21-Dihydroxypregnenolone in the cytosol. 11-Deoxycortisol delta5-delat4-isomerase (EC 1.1.1.145), no gene assigned. KEGG R04849; MetaNetX MNXR109163.
- H+ + NADPH + Cortodoxone ⇌ NADP + 17alpha,21-Dihydroxypregnenolone in the cytosol. 11-Deoxycortisol delta5-delat4-isomerase (EC 1.1.1.145), no gene assigned.
- Campesterol ⇌ Campest-4-en-3beta-ol in the cytosol. Delta5-3-ketosteroid isomerase (EC 5.3.3.1), no gene assigned. MetaNetX MNXR111066.
- CoA + 3-Oxostearoyl-CoA → H+ + Acetyl-CoA + Palmitoyl-CoA in the cytosol. 3-ketoacyl-CoA thiolase (EC 2.3.1.16), encoded by NZ_CP016211_1_11582027_11580759 or NZ_CP016211_1_11746263_11747450.
- Propionyl-CoA + Choloyl-CoA ⇌ CoA + 3alpha,7alpha,12alpha-Trihydroxy-5beta-24-oxocholestanoyl-CoA in the cytosol. 3alpha,7alpha,12alpha-trihydroxy-5beta-cholanoyl-CoA:propanoyl-CoA C-acyltransferase (EC 2.3.1.176, 2.3.1.154), encoded by NZ_CP016211_1_10103092_10101920 or NZ_CP016211_1_14038023_14036806. KEGG R03719; MetaNetX MNXR108369.
- CoA + 3alpha,7alpha-Dihydroxy-5beta-24-oxocholestanoyl-CoA → Propionyl-CoA + Chenodeoxyglycocholoyl-CoA in the cytosol. acetyl-CoA C-acyltransferase, putative / 3-ketoacyl-CoA thiolase, putative (EC 2.3.1.16), encoded by NZ_CP016211_1_11582027_11580759 or NZ_CP016211_1_11746263_11747450.
- Propionyl-CoA + 4,8,12-Trimethyltridecanoyl-CoA ⇌ CoA + 3-Oxopristanoyl-CoA in the cytosol. 4,8,12-Trimethyltridecanoyl-CoA:propanoyl-CoA C2-4,8,12-trimethyltridecanoyltransferase (EC 2.3.1.176, 2.3.1.154), encoded by NZ_CP016211_1_10103092_10101920 or NZ_CP016211_1_14038023_14036806. KEGG R05330; MetaNetX MNXR109488.
- Propionyl-CoA + Chenodeoxycholoyl-CoA ⇌ CoA + 3alpha,7alpha-Dihydroxy-5beta-24-oxocholestanoyl-CoA in the cytosol. Propanoyl-CoA:acetyl-CoA C-acyltransferase (EC 2.3.1.176, 2.3.1.154), encoded by NZ_CP016211_1_10103092_10101920 or NZ_CP016211_1_14038023_14036806. KEGG R04811; MetaNetX MNXR109135.

Genes: NZ_CP016211_1_11582027_11580759, NZ_CP016211_1_11746263_11747450, NZ_CP016211_1_10103092_10101920, NZ_CP016211_1_14038023_14036806

Subsystem: sitosterol degradation to androstenedione